EMBL GEMs Mycoplasma imitans ATCC 51306: Aromatic Compound degradation
Organism: Mycoplasma imitans ATCC 51306
4 reactions and 1 gene.
The model file names no subsystems; reactions are grouped by the subsystem or pathway that their identifiers have in BiGG, VMH, KEGG or MetaCyc, so a group may be only a fragment of its pathway.

1. Benzoylsuccinyl-CoA thiolase
   Coenzyme A + 4 H+ + O-Succinylbenzoyl-CoA <=> Succinyl-CoA + Benzoyl-CoA  (cytosol)

2. Succinyl:benzoate CoA transferase
   4 H+ + Succinyl-CoA + Benzoate <=> Succinate + Benzoyl-CoA  (cytosol)

3. Benzaldehyde dehydrogenase, EC 1.2.1.29
   H2O + Nicotinamide adenine dinucleotide + Benzaldehyde => 2 H+ + Nicotinamide adenine dinucleotide - reduced + Benzoate  (cytosol)
   Genes: WP_027122373.1

4. VNDH 2, EC 1.2.1.64
   H2O + Nicotinamide adenine dinucleotide + 4-Hydroxybenzaldehyde => 4-Hydroxybenzoate + 2 H+ + Nicotinamide adenine dinucleotide - reduced  (cytosol)
   Genes: WP_027122373.1